A KEGG organism pathway
Organism: Thermanaerosceptrum fracticalcis (Prokaryotes > Bacteria > Clostridia > Thermanaerosceptrum)
Genes are placed on KEGG's reference pathway by orthology. The organism may not use every step.

Reactions:
L-Tyrosine => L-Tyrosyl-tRNA(Tyr). ATP + L-Tyrosine + tRNA(Tyr) <=> AMP + Diphosphate + L-Tyrosyl-tRNA(Tyr) (R02918, EC 6.1.1.1). Catalysed by tyrosyl-tRNA synthetase: BR63_17970.
L-Alanine => L-Alanyl-tRNA. ATP + L-Alanine + tRNA(Ala) <=> AMP + Diphosphate + L-Alanyl-tRNA (R03038, EC 6.1.1.7). Catalysed by alanyl-tRNA synthetase: alaS (BR63_02695).
L-Arginine => L-Arginyl-tRNA(Arg). ATP + L-Arginine + tRNA(Arg) <=> AMP + Diphosphate + L-Arginyl-tRNA(Arg) (R03646, EC 6.1.1.19). Catalysed by arginyl-tRNA synthetase: BR63_12655.
L-Asparagine => L-Asparaginyl-tRNA(Asn). ATP + L-Asparagine + tRNA(Asn) <=> AMP + Diphosphate + L-Asparaginyl-tRNA(Asn) (R03648, EC 6.1.1.22). Catalysed by asparaginyl-tRNA synthetase: asnS (BR63_14270).
L-Asparaginyl-tRNA(Asn) => L-Aspartyl-tRNA(Asn). L-Asparaginyl-tRNA(Asn) + L-Glutamate + Orthophosphate + ADP <=> L-Aspartyl-tRNA(Asn) + L-Glutamine + ATP + H2O (R04212, EC 6.3.5.6). Catalysed by aspartyl-tRNA(Asn)/glutamyl-tRNA(Gln) amidotransferase subunit A: gatA (BR63_16335); aspartyl-tRNA(Asn)/glutamyl-tRNA(Gln) amidotransferase subunit B: gatB (BR63_16340); aspartyl-tRNA(Asn)/glutamyl-tRNA(Gln) amidotransferase subunit C: gatC (BR63_16330).
L-Cysteine => L-Cysteinyl-tRNA(Cys). ATP + L-Cysteine + tRNA(Cys) <=> AMP + Diphosphate + L-Cysteinyl-tRNA(Cys) (R03650, EC 6.1.1.16). Catalysed by cysteinyl-tRNA synthetase: BR63_14695.
L-Glutamate => L-Glutamyl-tRNA(Gln). ATP + L-Glutamate + tRNA(Gln) <=> AMP + Diphosphate + L-Glutamyl-tRNA(Gln) (R03651, EC 6.1.1.24). Catalysed by nondiscriminating glutamyl-tRNA synthetase: BR63_14685.
L-Glutamine => Glutaminyl-tRNA. ATP + L-Glutamine + tRNA(Gln) <=> AMP + Diphosphate + Glutaminyl-tRNA (R03652, EC 6.1.1.18). Catalysed by glutaminyl-tRNA synthetase: BR63_10625.
Glutaminyl-tRNA => L-Glutamyl-tRNA(Gln). Glutaminyl-tRNA + L-Glutamate + Orthophosphate + ADP <=> L-Glutamyl-tRNA(Gln) + L-Glutamine + ATP + H2O (R03905, EC 6.3.5.7). Catalysed by aspartyl-tRNA(Asn)/glutamyl-tRNA(Gln) amidotransferase subunit A: gatA; aspartyl-tRNA(Asn)/glutamyl-tRNA(Gln) amidotransferase subunit B: gatB; aspartyl-tRNA(Asn)/glutamyl-tRNA(Gln) amidotransferase subunit C: gatC.
Glycine => Glycyl-tRNA(Gly). ATP + Glycine + tRNA(Gly) <=> AMP + Diphosphate + Glycyl-tRNA(Gly) (R03654, EC 6.1.1.14). Catalysed by glycyl-tRNA synthetase alpha chain: glyQ (BR63_07210); glycyl-tRNA synthetase beta chain: BR63_07205.
L-Histidine => L-Histidyl-tRNA(His). ATP + L-Histidine + tRNA(His) <=> AMP + Diphosphate + L-Histidyl-tRNA(His) (R03655, EC 6.1.1.21). Catalysed by histidyl-tRNA synthetase: BR63_02620.
L-Isoleucine => L-Isoleucyl-tRNA(Ile). ATP + L-Isoleucine + tRNA(Ile) <=> AMP + Diphosphate + L-Isoleucyl-tRNA(Ile) (R03656, EC 6.1.1.5). Catalysed by isoleucyl-tRNA synthetase: ileS (BR63_01785).
L-Leucine => L-Leucyl-tRNA. ATP + L-Leucine + tRNA(Leu) <=> AMP + Diphosphate + L-Leucyl-tRNA (R03657, EC 6.1.1.4). Catalysed by leucyl-tRNA synthetase: BR63_07565.
L-Lysine => L-Lysyl-tRNA. ATP + L-Lysine + tRNA(Lys) <=> AMP + Diphosphate + L-Lysyl-tRNA (R03658, EC 6.1.1.6). Catalysed by lysyl-tRNA synthetase, class II: lysS (BR63_14600).
L-Methionine => L-Methionyl-tRNA. ATP + L-Methionine + tRNA(Met) <=> AMP + Diphosphate + L-Methionyl-tRNA (R03659, EC 6.1.1.10). Catalysed by methionyl-tRNA synthetase: metG (BR63_13825).
L-Methionyl-tRNA + 10-Formyltetrahydrofolate <=> Tetrahydrofolate + N-Formylmethionyl-tRNA (R03940, EC 2.1.2.9). Catalysed by methionyl-tRNA formyltransferase: BR63_06485.
L-Phenylalanine => L-Phenylalanyl-tRNA(Phe). ATP + L-Phenylalanine + tRNA(Phe) <=> AMP + Diphosphate + L-Phenylalanyl-tRNA(Phe) (R03660, EC 6.1.1.20). Catalysed by phenylalanyl-tRNA synthetase alpha chain: pheS (BR63_02405); phenylalanyl-tRNA synthetase beta chain: BR63_02410.
L-Proline => L-Prolyl-tRNA(Pro). ATP + L-Proline + tRNA(Pro) <=> AMP + Diphosphate + L-Prolyl-tRNA(Pro) (R03661, EC 6.1.1.15). Catalysed by prolyl-tRNA synthetase: BR63_05040.
L-Serine => L-Seryl-tRNA(Ser). ATP + L-Serine + tRNA(Ser) <=> AMP + Diphosphate + L-Seryl-tRNA(Ser) (R03662, EC 6.1.1.11). Catalysed by seryl-tRNA synthetase: serS (BR63_13560).
L-Threonine => L-Threonyl-tRNA(Thr). ATP + L-Threonine + tRNA(Thr) <=> AMP + Diphosphate + L-Threonyl-tRNA(Thr) (R03663, EC 6.1.1.3). Catalysed by threonyl-tRNA synthetase: thrS (BR63_02370).
L-Tryptophan => L-Tryptophanyl-tRNA(Trp). ATP + L-Tryptophan + tRNA(Trp) <=> AMP + Diphosphate + L-Tryptophanyl-tRNA(Trp) (R03664, EC 6.1.1.2). Catalysed by tryptophanyl-tRNA synthetase: trpS (BR63_04145).
L-Valine => L-Valyl-tRNA(Val). ATP + L-Valine + tRNA(Val) <=> AMP + Diphosphate + L-Valyl-tRNA(Val) (R03665, EC 6.1.1.9). Catalysed by valyl-tRNA synthetase: BR63_15575.
L-Aspartate => L-Aspartyl-tRNA(Asp). tRNA(Asp) + L-Aspartate + ATP <=> L-Aspartyl-tRNA(Asp) + Diphosphate + AMP (R05577, EC 6.1.1.12). Catalysed by aspartyl-tRNA synthetase: aspS (BR63_02625).
L-Glutamate => L-Glutamyl-tRNA(Glu). tRNA(Glu) + L-Glutamate + ATP <=> L-Glutamyl-tRNA(Glu) + Diphosphate + AMP (R05578, EC 6.1.1.24). Catalysed by nondiscriminating glutamyl-tRNA synthetase: BR63_14685.
L-Serine => L-Seryl-tRNA(Sec). ATP + L-Serine + tRNA(Sec) <=> AMP + Diphosphate + L-Seryl-tRNA(Sec) (R08218, EC 6.1.1.11). Catalysed by seryl-tRNA synthetase: serS.
L-Seryl-tRNA(Sec) => L-Selenocysteinyl-tRNA(Sec). L-Seryl-tRNA(Sec) + Selenophosphoric acid <=> L-Selenocysteinyl-tRNA(Sec) + Orthophosphate (R08219, EC 2.9.1.1). Catalysed by L-seryl-tRNA(Ser) seleniumtransferase: BR63_13885.

Other genes on the map:
BR63_05355: tRNA-Trp [K14235]
BR63_13375: tRNA-Sec [K14238]

Name of this pathway: Aminoacyl-tRNA biosynthesis - Thermanaerosceptrum fracticalcis
KEGG pathway tfr00970
Class: Genetic Information Processing > Translation
